Peptidoglycan biosynthesis in Brucella daejeonensis

Class: Cell wall biogenesis. Proteins placed by automatic annotation (unreviewed entries).

Member: D-alanine--D-alanine ligase (EC 6.3.2.4). Genes: ddl (FHS76_002555, A0A7W9AY60)
  2 D-alanine + ATP = D-alanyl-D-alanine + ADP + phosphate + H(+) [RHEA:11224]
Member: UDP-N-acetylmuramate dehydrogenase (EC 1.3.1.98). Genes: murB (FHS76_002554, A0A7W9AXZ1)
  UDP-N-acetyl-alpha-D-muramate + NADP(+) = UDP-N-acetyl-3-O-(1-carboxyvinyl)-alpha-D-glucosamine + NADPH + H(+) [RHEA:12248]
Member: glutamate racemase (EC 5.1.1.3). Genes: murI (FHS76_001640, A0A7W9AW97)
  L-glutamate = D-glutamate [RHEA:12813]
Member: UDP-N-acetylmuramoyl-L-alanine--D-glutamate ligase (EC 6.3.2.9). Genes: murD (FHS76_002550, A0A7W9AYA3)
  UDP-N-acetyl-alpha-D-muramoyl-L-alanine + D-glutamate + ATP = UDP-N-acetyl-alpha-D-muramoyl-L-alanyl-D-glutamate + ADP + phosphate + H(+) [RHEA:16429]
Member: UDP-N-acetylglucosamine 1-carboxyvinyltransferase (EC 2.5.1.7). Genes: murA (FHS76_002323, A0A7W9AXI4)
  phosphoenolpyruvate + UDP-N-acetyl-alpha-D-glucosamine = UDP-N-acetyl-3-O-(1-carboxyvinyl)-alpha-D-glucosamine + phosphate [RHEA:18681]
Member: UDP-N-acetylmuramate--L-alanine ligase (EC 6.3.2.8). Genes: murC (FHS76_002553, A0A7W9AXY8)
  UDP-N-acetyl-alpha-D-muramate + L-alanine + ATP = UDP-N-acetyl-alpha-D-muramoyl-L-alanine + ADP + phosphate + H(+) [RHEA:23372]
Member: UDP-N-acetylmuramoyl-L-alanyl-D-glutamate--2,6-diaminopimelate ligase (EC 6.3.2.13). Genes: murE (FHS76_002547, A0A7W9AY03)
  UDP-N-acetyl-alpha-D-muramoyl-L-alanyl-D-glutamate + meso-2,6-diaminopimelate + ATP = UDP-N-acetyl-alpha-D-muramoyl-L-alanyl-gamma-D-glutamyl-meso-2,6-diaminopimelate + ADP + phosphate + H(+) [RHEA:23676]
Member: peptidoglycan glycosyltransferase (EC 2.4.99.28). Genes: FHS76_003629 (A0A7W9B017), FHS76_000081 (A0A7W9EJI1), FHS76_002683 (A0A7W9ELX0), mtgA (FHS76_002849, A0A7W9EM06), FHS76_001491 (A0A7W9EM26)
  [GlcNAc-(1->4)-Mur2Ac(oyl-L-Ala-gamma-D-Glu-L-Lys-D-Ala-D-Ala)](n)-di-trans,octa-cis-undecaprenyl diphosphate + beta-D-GlcNAc-(1->4)-Mur2Ac(oyl-L-Ala-gamma-D-Glu-L-Lys-D-Ala-D-Ala)-di-trans,octa-cis-undecaprenyl diphosphate = [GlcNAc-(1->4)-Mur2Ac(oyl-L-Ala-gamma-D-Glu-L-Lys-D-Ala-D-Ala)](n+1)-di-trans,octa-cis-undecaprenyl diphosphate + di-trans,octa-cis-undecaprenyl diphosphate + H(+) [RHEA:23708]
Member: UDP-N-acetylmuramoyl-tripeptide--D-alanyl-D-alanine ligase (EC 6.3.2.10). Genes: murF (FHS76_002548, A0A7W9AYR5)
  D-alanyl-D-alanine + UDP-N-acetyl-alpha-D-muramoyl-L-alanyl-gamma-D-glutamyl-meso-2,6-diaminopimelate + ATP = UDP-N-acetyl-alpha-D-muramoyl-L-alanyl-gamma-D-glutamyl-meso-2,6-diaminopimeloyl-D-alanyl-D-alanine + ADP + phosphate + H(+) [RHEA:28374]
Member: phospho-N-acetylmuramoyl-pentapeptide-transferase (EC 2.7.8.13). Genes: mraY (FHS76_002549, A0A7W9AXY6)
  UDP-N-acetyl-alpha-D-muramoyl-L-alanyl-gamma-D-glutamyl-meso-2,6-diaminopimeloyl-D-alanyl-D-alanine + di-trans,octa-cis-undecaprenyl phosphate = di-trans,octa-cis-undecaprenyl diphospho-N-acetyl-alpha-D-muramoyl-L-alanyl-D-glutamyl-meso-2,6-diaminopimeloyl-D-alanyl-D-alanine + UMP [RHEA:28386]
Member: undecaprenyldiphospho-muramoylpentapeptide beta-N-acetylglucosaminyltransferase (EC 2.4.1.227). Genes: murG (FHS76_002552, A0A7W9AXX9)
  di-trans,octa-cis-undecaprenyl diphospho-N-acetyl-alpha-D-muramoyl-L-alanyl-D-glutamyl-meso-2,6-diaminopimeloyl-D-alanyl-D-alanine + UDP-N-acetyl-alpha-D-glucosamine = di-trans,octa-cis-undecaprenyl diphospho-[N-acetyl-alpha-D-glucosaminyl-(1->4)]-N-acetyl-alpha-D-muramoyl-L-alanyl-D-glutamyl-meso-2,6-diaminopimeloyl-D-alanyl-D-alanine + UDP + H(+) [RHEA:31227]
Other members. Genes: murJ (FHS76_000058, A0A7W9ATB8), FHS76_000062 (A0A7W9ATD6), FHS76_000148 (A0A7W9ATI0), FHS76_000345 (A0A7W9AU71), FHS76_000402 (A0A7W9AUJ6), FHS76_000839 (A0A7W9AUT6), FHS76_000990 (A0A7W9AV89), FHS76_001693 (A0A7W9AWJ2), FHS76_001797 (A0A7W9AWK9), FHS76_004322 (A0A7W9B1A3), FHS76_002147 (A0A7W9ELE3), FHS76_001282 (A0A7W9EM85), FHS76_001713 (A0A7W9EMM0), FHS76_003649 (A0A7W9EMS4), FHS76_004044 (A0A7W9EN39)
